A KEGG organism pathway
Organism: Actinomadura sp. WMMB 499 (Prokaryotes > Bacteria > Actinomycetota > Actinomadura)
The steps and any description are KEGG's general ones. This genome's genes are matched to them by orthology.

## Reactions
* Formaldehyde => Formate. Formaldehyde + NAD+ + H2O <=> Formate + NADH + H+ (R00604, EC 1.2.1.46). Catalysed by glutathione-independent formaldehyde dehydrogenase: fdhA (F7P10_09585).
* Chloroacetaldehyde => Chloroacetic acid. Chloroacetaldehyde + NAD+ + H2O <=> Chloroacetic acid + NADH + H+ (R05286, EC 1.2.1.3). Catalysed by aldehyde dehydrogenase (NAD+): F7P10_03165, F7P10_03190, F7P10_05025, F7P10_05430, F7P10_08205, F7P10_12460, F7P10_25560, F7P10_38090, F7P10_38390.
* Chloroacetic acid => Glycolate. Chloroacetic acid + H2O <=> Glycolate + Hydrochloric acid (R05287, EC 3.8.1.2, 3.8.1.3). Catalysed by 2-haloacid dehalogenase: F7P10_03390, F7P10_32835; haloacetate dehalogenase: F7P10_01915, F7P10_23695.
* trans-3-Chloro-2-propene-1-ol => trans-3-Chloroallyl aldehyde. trans-3-Chloro-2-propene-1-ol + NAD+ <=> trans-3-Chloroallyl aldehyde + NADH + H+ (R05233, EC 1.1.1.1). Catalysed by S-(hydroxymethyl)glutathione dehydrogenase / alcohol dehydrogenase: F7P10_03110; alcohol dehydrogenase, propanol-preferring: F7P10_08055.
* trans-3-Chloroallyl aldehyde => trans-3-Chloroacrylic acid. trans-3-Chloroallyl aldehyde + H2O <=> trans-3-Chloroacrylic acid + 2 H+ (R05237, EC 1.2.1.3). Catalysed by aldehyde dehydrogenase (NAD+): F7P10_03165, F7P10_03190, F7P10_05025, F7P10_05430, F7P10_08205, F7P10_12460, F7P10_25560, F7P10_38090, F7P10_38390.
* cis-3-Chloro-2-propene-1-ol => cis-3-Chloroallyl aldehyde. cis-3-Chloro-2-propene-1-ol + NAD+ <=> cis-3-Chloroallyl aldehyde + NADH + H+ (R05234, EC 1.1.1.1). Catalysed by S-(hydroxymethyl)glutathione dehydrogenase / alcohol dehydrogenase: F7P10_03110; alcohol dehydrogenase, propanol-preferring: F7P10_08055.
* cis-3-Chloroallyl aldehyde => cis-3-Chloroacrylic acid. cis-3-Chloroallyl aldehyde + H2O <=> cis-3-Chloroacrylic acid + 2 H+ (R05238, EC 1.2.1.3). Catalysed by aldehyde dehydrogenase (NAD+): F7P10_03165, F7P10_03190, F7P10_05025, F7P10_05430, F7P10_08205, F7P10_12460, F7P10_25560, F7P10_38090, F7P10_38390.

The pathway described above: Chloroalkane and chloroalkene degradation - Actinomadura sp. WMMB 499
KEGG pathway actw00625
Class: Metabolism > Xenobiotics biodegradation and metabolism
